CDP-diacylglycerol biosynthesis in Secundilactobacillus collinoides

Class: Phospholipid metabolism. Proteins placed by automatic annotation (unreviewed entries).

Sub-pathway: CDP-diacylglycerol from sn-glycerol 3-phosphate
Step 3 of 3: phosphatidate cytidylyltransferase (EC 2.7.7.41). Genes: TY91_03990 (A0A161V7G4)
  a 1,2-diacyl-sn-glycero-3-phosphate + CTP + H(+) = a CDP-1,2-diacyl-sn-glycerol + diphosphate [RHEA:16229]
